GALNT6: predicted functional interactions
Reactome functional interaction network. Organism: Homo sapiens.

- GALNT6 has a predicted functional interaction (classifier score) with GALNT10 (0.89), GALNT16 (0.96).